Protoheme biosynthesis in Shewanella canadensis

Class: Porphyrin-containing compound metabolism. Proteins placed by automatic annotation (unreviewed entries).

Sub-pathway: protoheme from protoporphyrin-IX
Step 1 of 1: protoporphyrin ferrochelatase (EC 4.98.1.1); coproporphyrin ferrochelatase (EC 4.99.1.9). Genes: hemH (EKG38_06460, A0A3S0LN69)
  heme b + 2 H(+) = protoporphyrin IX + Fe(2+) [RHEA:22584]
  Fe-coproporphyrin III + 2 H(+) = coproporphyrin III + Fe(2+) [RHEA:49572]

Not placed at a step:
Other members. Genes: EKG38_24315 (A0A431WKG4)
